One subsystem of AGORA2 Odoribacter splanchnicus ERR2230125, a genome-scale metabolic model of Odoribacter splanchnicus ERR2230125, version 2.01: 9 reactions and 1 gene.
Reactions are grouped by the subsystem they have in other AGORA2 strains.

- ADP [cytoplasm] + 4 H+ [periplasm] + phosphate [cytoplasm] => ATP [cytoplasm] + H2O [cytoplasm] + 3 H+ [cytoplasm]. ATP synthase (four protons for one ATP), periplasmatic, no gene assigned.
- 2 H+ [cytoplasm] + 0.5 O2 [cytoplasm] + Ubiquinol-8 [cytoplasm] => H2O [cytoplasm] + 2 H+ [periplasm] + Ubiquinone-8 [cytoplasm]. cytochrome oxidase bd (ubiquinol-8: 2 protons), periplasmatic, no gene assigned.
- Reduced ferredoxin => Oxidized ferredoxin + Hydrogen in the cytoplasm. hydrogen:ferredoxin oxidoreductase (EC 1.12.7.2), no gene assigned.
- Hydrogen [cytoplasm] + 2 H+ [cytoplasm] + Ubiquinone-8 [cytoplasm] => 2 H+ [periplasm] + Ubiquinol-8 [cytoplasm]. hydrogenase (ubiquinone-8: 2 protons), periplasmatic, no gene assigned.
- H+ + NADH + Ubiquinone-8 => NAD+ + Ubiquinol-8 in the cytoplasm. NADH dehydrogenase (ubiquinone-8 ) (EC 1.6.5.3), encoded by ERR2230125.contigs.RAST.CDS.2817. MetaNetX MNXR83430.
- 4.5 H+ [cytoplasm] + NADH [cytoplasm] + Ubiquinone-8 [cytoplasm] => 3.5 H+ [periplasm] + NAD+ [cytoplasm] + Ubiquinol-8 [cytoplasm]. NADH dehydrogenase (ubiquinone-8 & 3.5 protons), periplasmatic, no gene assigned.
- 2-Demethylmenaquinone 8 + H+ + NADH => 2-Demethylmenaquinol 8 + NAD+ in the cytoplasm. NADH dehydrogenase (demethylmenaquinone-8 & 0 protons) (EC 1.6.5.3), encoded by ERR2230125.contigs.RAST.CDS.2817. MetaNetX MNXR26765.
- 2 H+ [cytoplasm] + Menaquinol 8 [cytoplasm] + 0.5 O2 [cytoplasm] => H2O [cytoplasm] + 2 H+ [periplasm] + Menaquinone 8 [cytoplasm]. cytochrome oxidase bd (menaquinol-8: 2 protons), periplasmatic, no gene assigned.
- H+ + Menaquinone 8 + NADH => Menaquinol 8 + NAD+ in the cytoplasm. NADH dehydrogenase (menaquinone-8 & 0 protons) (EC 1.6.5.3), encoded by ERR2230125.contigs.RAST.CDS.2817. MetaNetX MNXR83428.

Subsystem: Respiration